Organism: Sorghum bicolor
Source: MapMan bin assignment (PLAZA 5.0)

Genes assigned to this bin (1):
- LOC8065809 (uncharacterized LOC8065809)

MapMan bin: Cell cycle organisation > mitosis and meiosis > sister chromatid separation > cohesin establishment > cohesin cofactor (WAPL)
Identifier: 13.3.4.3.1
Parent bin: Cell cycle organisation > mitosis and meiosis > sister chromatid separation > cohesin establishment
